Cobalamine/B12 biosynthesis in Mesobacillus jeotgali SBJS01

Genome GCF_014856545.2 (Bacilli); 4 of 24 orthologous groups present.

- CysG, Uroporphyrinogen-III C-methyltransferase (COG0007; EC 2.1.1.107): FOF60_RS04945 (WP_192469496.1, 486 aa)
- PduO, Cob(II)alamin adenosyltransferase (COG2096; EC 2.5.1.17): FOF60_RS05215 (WP_192473812.1, 183 aa)
- SirB, Sirohydrochlorin ferrochelatase (COG2138; EC 4.99.1.3): FOF60_RS04950 (WP_192469495.1, 242 aa)
- CbiZ, Adenosylcobinamide hydrolase (COG1865; EC 3.5.1.90): FOF60_RS01125 (WP_192472898.1, 481 aa)
Not found in this genome: CobF (COG2243), CobJ (COG1010), CobM (COG2875), CobK (COG2099), CobL (COG2241), CobL (COG2242), CobH (COG2082), CobB (COG1797), CobN (COG1429), CobT2 (COG4547), BtuR (COG2109), CobQ (COG1492), CbiB (COG1270), CobY (COG2266), CobU (COG2087), CobS (COG0368), CbiK (COG4822), CbiG (COG2073), CbiD (COG1903), CobT (COG2038)
